Jph3
Organism: Mus musculus (translated from human by orthology)
Evidence: text mining, prediction, high-throughput screens or automatic expansion of pathway diagrams; not curated as such by hand
Identifier: Q9ET77
Protein name: Junctophilin-3

Text-mined or predicted regulation:
Rps6ka3 (Ribosomal protein S6 kinase alpha-3) acts on Jph3 [NetworKIN; PMID 17570479]
Transcription factors without a cited paper, each regulates transcription of Jph3: Cbx2, Hsf1, Mbd2, Nr2f1, Sox11, Usf1, Znf143 [ReMap, DoRothEA confidence D]; Cebpa, Esr1, Ets1, Fos, Foxa1, Hnf4a, Mitf, Stat1, Tfap2c [PAZAR, DoRothEA confidence D]; Ctcf [PAZAR, ReMap, DoRothEA confidence B]; Egr1, Znf263 [HOCOMOCO, PAZAR, DoRothEA confidence C]
Phosphorylation at Ser506 by Rps6ka3 [KEA; PMID 17570479]